L-threonine biosynthesis in Zhengella mangrovi

Class: Amino-acid biosynthesis. Proteins placed by automatic annotation (unreviewed entries).

Sub-pathway: L-threonine from L-aspartate
Step 1 of 5: aspartate kinase (EC 2.7.2.4). Genes: CSC94_18675 (A0A2G1QJF6)
  L-aspartate + ATP = 4-phospho-L-aspartate + ADP [RHEA:23776]
Step 2 of 5: aspartate-semialdehyde dehydrogenase (EC 1.2.1.11). Genes: asd (CSC94_00840, A0A2G1QT00)
  L-aspartate 4-semialdehyde + phosphate + NADP(+) = 4-phospho-L-aspartate + NADPH + H(+) [RHEA:24284]
Step 4 of 5: homoserine kinase (EC 2.7.1.39). Genes: thrB (CSC94_11340, A0A2G1QNP4)
  L-homoserine + ATP = O-phospho-L-homoserine + ADP + H(+) [RHEA:13985]
Step 5 of 5: threonine synthase (EC 4.2.3.1). Genes: CSC94_11390 (A0A2G1QNU0)
  O-phospho-L-homoserine + H2O = L-threonine + phosphate [RHEA:10840]

Not placed at a step:
Other members. Genes: CSC94_04515 (A0A2G1QQZ4)
